Organism: Rattus norvegicus (translated from human by orthology)

Regulation collected from pathway and interaction resources:
1. Signalling regulators without a cited paper, each activates [this gene product]: Cdkl5, Gsk3b, Prkca, Prp4k [Wang]; Clk2 [PhosphoNetworks, Wang]
2. Foxp3 regulates transcription of [this gene product] [HTRIdb; PMID 20554955]
3. Binding partners, no direction known: Cnot11 [HINT, HuRI, IntAct; PMID 33961781, 32296183]; Eif3e [HINT, HPRD, IntAct, SPIKE; PMID 33961781, 16189514, 17145710]; Ewsr1 [HPRD, SPIKE; PMID 16189514, 17145710]; Plekhf2 [HPRD, SPIKE; PMID 16189514, 17145710]

Target: LOC100361636
Identifier: A0A8I6GJT3